Organism: Gossypium raimondii
Source: PlantRegMap
Method: promoter scan with the factor's binding motif, no further support

Genes with the motif in their promoter (1195):
Gorai.001G004700, Gorai.001G005800, Gorai.001G005900, Gorai.001G008300, Gorai.001G009300, Gorai.001G009700, Gorai.001G012800, Gorai.001G017200, Gorai.001G019700, Gorai.001G020600, Gorai.001G027400, Gorai.001G029600, Gorai.001G030300, Gorai.001G033100, Gorai.001G034300, Gorai.001G035200, Gorai.001G040400, Gorai.001G045200, Gorai.001G046400, Gorai.001G047800, Gorai.001G057000, Gorai.001G058900, Gorai.001G060000, Gorai.001G075600, Gorai.001G081900,
Gorai.001G089400, Gorai.001G091600, Gorai.001G099600, Gorai.001G101200, Gorai.001G101500, Gorai.001G101800, Gorai.001G101900, Gorai.001G104800, Gorai.001G106100, Gorai.001G108600, Gorai.001G110000, Gorai.001G110200, Gorai.001G113400, Gorai.001G116800, Gorai.001G121300, Gorai.001G123200, Gorai.001G126400, Gorai.001G127400, Gorai.001G128300, Gorai.001G128500, Gorai.001G129500, Gorai.001G130100, Gorai.001G130800, Gorai.001G131800, Gorai.001G138300,
Gorai.001G147200, Gorai.001G147900, Gorai.001G149500, Gorai.001G150100, Gorai.001G155100, Gorai.001G156300, Gorai.001G157200, Gorai.001G160500, Gorai.001G165900, Gorai.001G184000, Gorai.001G184600, Gorai.001G188100, Gorai.001G188600, Gorai.001G191300, Gorai.001G191400, Gorai.001G194000, Gorai.001G197800, Gorai.001G198600, Gorai.001G205000, Gorai.001G209100, Gorai.001G212100, Gorai.001G218700, Gorai.001G220200, Gorai.001G222400, Gorai.001G228500,
Gorai.001G230300, Gorai.001G239300, Gorai.001G241600, Gorai.001G245200, Gorai.001G246600, Gorai.001G247500, Gorai.001G249000, Gorai.001G253400, Gorai.001G260300, Gorai.001G262200, Gorai.001G263600, Gorai.001G265600, Gorai.001G267700, Gorai.001G272900, Gorai.001G275100, Gorai.002G000100, Gorai.002G001100, Gorai.002G003600, Gorai.002G009100, Gorai.002G012500, Gorai.002G015500, Gorai.002G018600, Gorai.002G019000, Gorai.002G019100, Gorai.002G023100,
Gorai.002G025600, Gorai.002G026800, Gorai.002G032700, Gorai.002G033400, Gorai.002G033800, Gorai.002G036700, Gorai.002G036900, Gorai.002G039800, Gorai.002G040600, Gorai.002G040700, Gorai.002G040800, Gorai.002G040900, Gorai.002G045100, Gorai.002G045300, Gorai.002G047300, Gorai.002G048600, Gorai.002G055000, Gorai.002G059200, Gorai.002G061100, Gorai.002G068900, Gorai.002G073600, Gorai.002G079800, Gorai.002G081100, Gorai.002G085200, Gorai.002G088200,
Gorai.002G090500, Gorai.002G092200, Gorai.002G095200, Gorai.002G096600, Gorai.002G097300, Gorai.002G098200, Gorai.002G104600, Gorai.002G110200, Gorai.002G113800, Gorai.002G115800, Gorai.002G118400, Gorai.002G119600, Gorai.002G122800, Gorai.002G124900, Gorai.002G128600, Gorai.002G131000, Gorai.002G134600, Gorai.002G147900, Gorai.002G150900, Gorai.002G157100, Gorai.002G163600, Gorai.002G167700, Gorai.002G181000, Gorai.002G181100, Gorai.002G181900,
Gorai.002G191000, Gorai.002G201900, Gorai.002G202600, Gorai.002G210700, Gorai.002G215600, Gorai.002G216700, Gorai.002G220900, Gorai.002G223500, Gorai.002G223900, Gorai.002G226800, Gorai.002G231400, Gorai.002G232800, Gorai.002G237600, Gorai.002G241300, Gorai.002G248300, Gorai.002G253500, Gorai.002G255100, Gorai.002G260200, Gorai.002G261900, Gorai.002G262600, Gorai.002G264400, Gorai.002G267100, Gorai.003G001800, Gorai.003G008000, Gorai.003G009200,
Gorai.003G012400, Gorai.003G014600, Gorai.003G016200, Gorai.003G017500, Gorai.003G018900, Gorai.003G019800, Gorai.003G022000, Gorai.003G022200, Gorai.003G022500, Gorai.003G033100, Gorai.003G035300, Gorai.003G035900, Gorai.003G038100, Gorai.003G038300, Gorai.003G039000, Gorai.003G044900, Gorai.003G045200, Gorai.003G047800, Gorai.003G048000, Gorai.003G048800, Gorai.003G054300, Gorai.003G058400, Gorai.003G062900, Gorai.003G065300, Gorai.003G068200,
Gorai.003G074300, Gorai.003G075200, Gorai.003G075500, Gorai.003G077100, Gorai.003G080300, Gorai.003G082400, Gorai.003G085000, Gorai.003G086600, Gorai.003G090700, Gorai.003G096700, Gorai.003G098600, Gorai.003G104400, Gorai.003G104800, Gorai.003G107900, Gorai.003G108200, Gorai.003G109600, Gorai.003G112200, Gorai.003G122500, Gorai.003G122900, Gorai.003G123000, Gorai.003G123200, Gorai.003G125200, Gorai.003G127500, Gorai.003G129100, Gorai.003G130600,
Gorai.003G137800, Gorai.003G139300, Gorai.003G140300, Gorai.003G143300, Gorai.003G146600, Gorai.003G156500, Gorai.003G156700, Gorai.003G158900, Gorai.003G160800, Gorai.003G161200, Gorai.003G166500, Gorai.003G167600, Gorai.003G167700, Gorai.003G172700, Gorai.003G173400, Gorai.003G173800, Gorai.003G174500, Gorai.003G174700, Gorai.004G007700, Gorai.004G011500, Gorai.004G026900, Gorai.004G035100, Gorai.004G037100, Gorai.004G040800, Gorai.004G044400,
Gorai.004G046000, Gorai.004G046400, Gorai.004G048900, Gorai.004G049100, Gorai.004G050600, Gorai.004G060200, Gorai.004G066600, Gorai.004G072100, Gorai.004G077900, Gorai.004G078500, Gorai.004G080200, Gorai.004G082100, Gorai.004G086800, Gorai.004G091200, Gorai.004G106600, Gorai.004G113000, Gorai.004G128500, Gorai.004G135400, Gorai.004G139000, Gorai.004G140000, Gorai.004G142600, Gorai.004G142700, Gorai.004G146900, Gorai.004G158300, Gorai.004G159700,
Gorai.004G164600, Gorai.004G165000, Gorai.004G169800, Gorai.004G174300, Gorai.004G178100, Gorai.004G182200, Gorai.004G186200, Gorai.004G186700, Gorai.004G189000, Gorai.004G190600, Gorai.004G191600, Gorai.004G192000, Gorai.004G193000, Gorai.004G194100, Gorai.004G196100, Gorai.004G196200, Gorai.004G198800, Gorai.004G204700, Gorai.004G206600, Gorai.004G208500, Gorai.004G209200, Gorai.004G209300, Gorai.004G211900, Gorai.004G213400, Gorai.004G213600,
Gorai.004G213700, Gorai.004G217500, Gorai.004G219400, Gorai.004G222300, Gorai.004G233000, Gorai.004G236100, Gorai.004G236200, Gorai.004G237500, Gorai.004G242600, Gorai.004G245200, Gorai.004G252600, Gorai.004G254400, Gorai.004G264300, Gorai.004G265900, Gorai.004G266700, Gorai.004G267100, Gorai.004G269200, Gorai.004G269900, Gorai.004G270500, Gorai.004G283500, Gorai.004G288900, Gorai.004G289500, Gorai.004G289700, Gorai.004G289800, Gorai.005G001600,
Gorai.005G013000, Gorai.005G013300, Gorai.005G013400, Gorai.005G014200, Gorai.005G017200, Gorai.005G031400, Gorai.005G034300, Gorai.005G034500, Gorai.005G035500, Gorai.005G038400, Gorai.005G039300, Gorai.005G042100, Gorai.005G045700, Gorai.005G047200, Gorai.005G050200, Gorai.005G053900, Gorai.005G056000, Gorai.005G063400, Gorai.005G064700, Gorai.005G065600, Gorai.005G067100, Gorai.005G074100, Gorai.005G081100, Gorai.005G081700, Gorai.005G092300,
Gorai.005G093100, Gorai.005G093200, Gorai.005G097700, Gorai.005G101200, Gorai.005G101700, Gorai.005G102000, Gorai.005G104300, Gorai.005G118500, Gorai.005G126400, Gorai.005G127400, Gorai.005G135600, Gorai.005G136800, Gorai.005G138500, Gorai.005G142300, Gorai.005G142600, Gorai.005G143200, Gorai.005G144500, Gorai.005G144900, Gorai.005G149000, Gorai.005G153900, Gorai.005G154400, Gorai.005G159100, Gorai.005G167000, Gorai.005G169100, Gorai.005G170500,
Gorai.005G178600, Gorai.005G181300, Gorai.005G187400, Gorai.005G195800, Gorai.005G196700, Gorai.005G202300, Gorai.005G202400, Gorai.005G204100, Gorai.005G206500, Gorai.005G208600, Gorai.005G213200, Gorai.005G219100, Gorai.005G221700, Gorai.005G224300, Gorai.005G229600, Gorai.005G230300, Gorai.005G232500, Gorai.005G232900, Gorai.005G242100, Gorai.005G244200, Gorai.005G246700, Gorai.005G247300, Gorai.005G251000, Gorai.005G256700, Gorai.005G257900,
Gorai.005G264800, Gorai.005G268400, Gorai.006G003200, Gorai.006G006700, Gorai.006G008300, Gorai.006G012600, Gorai.006G017700, Gorai.006G019700, Gorai.006G019800, Gorai.006G021800, Gorai.006G023400, Gorai.006G035600, Gorai.006G039000, Gorai.006G039100, Gorai.006G040800, Gorai.006G043600, Gorai.006G047800, Gorai.006G048900, Gorai.006G060000, Gorai.006G061200, Gorai.006G066100, Gorai.006G066300, Gorai.006G067100, Gorai.006G067600, Gorai.006G069000,
Gorai.006G073000, Gorai.006G083000, Gorai.006G084100, Gorai.006G097300, Gorai.006G106300, Gorai.006G109300, Gorai.006G111300, Gorai.006G112400, Gorai.006G114700, Gorai.006G117700, Gorai.006G120300, Gorai.006G131900, Gorai.006G132400, Gorai.006G133800, Gorai.006G137800, Gorai.006G139900, Gorai.006G142100, Gorai.006G142200, Gorai.006G148800, Gorai.006G157600, Gorai.006G157800, Gorai.006G160400, Gorai.006G163500, Gorai.006G169600, Gorai.006G178800,
Gorai.006G180700, Gorai.006G182900, Gorai.006G185600, Gorai.006G187400, Gorai.006G192800, Gorai.006G194300, Gorai.006G199300, Gorai.006G209400, Gorai.006G211000, Gorai.006G214100, Gorai.006G215500, Gorai.006G222000, Gorai.006G230100, Gorai.006G234700, Gorai.006G240000, Gorai.006G245500, Gorai.006G253400, Gorai.006G256600, Gorai.006G258200, Gorai.006G262700, Gorai.006G263300, Gorai.006G270100, Gorai.006G273700, Gorai.007G002700, Gorai.007G006900,
Gorai.007G012600, Gorai.007G018300, Gorai.007G027900, Gorai.007G041000, Gorai.007G046700, Gorai.007G047600, Gorai.007G050200, Gorai.007G056100, Gorai.007G059000, Gorai.007G059900, Gorai.007G062500, Gorai.007G065100, Gorai.007G070700, Gorai.007G072900, Gorai.007G079500, Gorai.007G080100, Gorai.007G083100, Gorai.007G085300, Gorai.007G089600, Gorai.007G097400, Gorai.007G097800, Gorai.007G098300, Gorai.007G101800, Gorai.007G102300, Gorai.007G111800,
Gorai.007G112700, Gorai.007G117400, Gorai.007G121200, Gorai.007G122300, Gorai.007G123700, Gorai.007G125700, Gorai.007G129000, Gorai.007G139300, Gorai.007G145500, Gorai.007G146700, Gorai.007G147200, Gorai.007G149000, Gorai.007G150200, Gorai.007G150400, Gorai.007G152100, Gorai.007G152400, Gorai.007G154000, Gorai.007G155300, Gorai.007G159800, Gorai.007G160900, Gorai.007G163200, Gorai.007G167900, Gorai.007G171000, Gorai.007G172000, Gorai.007G172800,
Gorai.007G173600, Gorai.007G178600, Gorai.007G182500, Gorai.007G183000, Gorai.007G185400, Gorai.007G188700, Gorai.007G194100, Gorai.007G196500, Gorai.007G202100, Gorai.007G202300, Gorai.007G206300, Gorai.007G207300, Gorai.007G208200, Gorai.007G208700, Gorai.007G210900, Gorai.007G211200, Gorai.007G212400, Gorai.007G212600, Gorai.007G219600, Gorai.007G224600, Gorai.007G226900, Gorai.007G230500, Gorai.007G230900, Gorai.007G231100, Gorai.007G231200,
Gorai.007G233000, Gorai.007G238800, Gorai.007G249400, Gorai.007G250700, Gorai.007G253600, Gorai.007G256000, Gorai.007G256600, Gorai.007G257100, Gorai.007G263300, Gorai.007G265900, Gorai.007G266100, Gorai.007G266400, Gorai.007G267400, Gorai.007G270000, Gorai.007G271300, Gorai.007G274500, Gorai.007G279700, Gorai.007G282500, Gorai.007G284500, Gorai.007G285100, Gorai.007G285600, Gorai.007G290400, Gorai.007G295300, Gorai.007G306600, Gorai.007G310000,
Gorai.007G310900, Gorai.007G312600, Gorai.007G323000, Gorai.007G327200, Gorai.007G328400, Gorai.007G330200, Gorai.007G330500, Gorai.007G331000, Gorai.007G333700, Gorai.007G334100, Gorai.007G334900, Gorai.007G347600, Gorai.007G348400, Gorai.007G349600, Gorai.007G350200, Gorai.007G356300, Gorai.007G357200, Gorai.007G357500, Gorai.007G357700, Gorai.007G357800, Gorai.007G359500, Gorai.007G363900, Gorai.007G365400, Gorai.007G369400, Gorai.007G374200,
Gorai.007G375000, Gorai.007G376800, Gorai.007G378900, Gorai.008G000100, Gorai.008G001400, Gorai.008G001700, Gorai.008G002200, Gorai.008G006100, Gorai.008G006500, Gorai.008G010600, Gorai.008G013400, Gorai.008G016000, Gorai.008G016900, Gorai.008G017500, Gorai.008G019400, Gorai.008G020700, Gorai.008G029200, Gorai.008G029600, Gorai.008G033100, Gorai.008G036200, Gorai.008G037100, Gorai.008G038600, Gorai.008G043100, Gorai.008G050000, Gorai.008G050100,
Gorai.008G056000, Gorai.008G059900, Gorai.008G060700, Gorai.008G061100, Gorai.008G064200, Gorai.008G064700, Gorai.008G066900, Gorai.008G068100, Gorai.008G071500, Gorai.008G081200, Gorai.008G081300, Gorai.008G084300, Gorai.008G089800, Gorai.008G098800, Gorai.008G100100, Gorai.008G102600, Gorai.008G103200, Gorai.008G107600, Gorai.008G114000, Gorai.008G117000, Gorai.008G123500, Gorai.008G127700, Gorai.008G131800, Gorai.008G136500, Gorai.008G137400,
Gorai.008G141700, Gorai.008G142300, Gorai.008G150300, Gorai.008G153100, Gorai.008G154100, Gorai.008G155700, Gorai.008G160600, Gorai.008G162200, Gorai.008G171100, Gorai.008G172300, Gorai.008G173400, Gorai.008G181800, Gorai.008G182500, Gorai.008G184600, Gorai.008G185900, Gorai.008G186600, Gorai.008G189300, Gorai.008G197500, Gorai.008G198800, Gorai.008G199500, Gorai.008G200000, Gorai.008G200500, Gorai.008G200800, Gorai.008G207000, Gorai.008G213200,
Gorai.008G214100, Gorai.008G215100, Gorai.008G230100, Gorai.008G232100, Gorai.008G232300, Gorai.008G235400, Gorai.008G237100, Gorai.008G239700, Gorai.008G239900, Gorai.008G240900, Gorai.008G242600, Gorai.008G246500, Gorai.008G246700, Gorai.008G249500, Gorai.008G249800, Gorai.008G250600, Gorai.008G255500, Gorai.008G256100, Gorai.008G257000, Gorai.008G257100, Gorai.008G263100, Gorai.008G265300, Gorai.008G266400, Gorai.008G269100, Gorai.008G274200,
Gorai.008G288800, Gorai.008G288900, Gorai.008G289000, Gorai.008G296000, Gorai.009G002400, Gorai.009G007100, Gorai.009G015500, Gorai.009G020600, Gorai.009G023400, Gorai.009G026500, Gorai.009G028400, Gorai.009G028600, Gorai.009G029300, Gorai.009G033000, Gorai.009G033300, Gorai.009G039400, Gorai.009G040900, Gorai.009G046100, Gorai.009G049800, Gorai.009G052000, Gorai.009G055400, Gorai.009G059800, Gorai.009G060300, Gorai.009G060600, Gorai.009G061500,
Gorai.009G063900, Gorai.009G064400, Gorai.009G065000, Gorai.009G065100, Gorai.009G067300, Gorai.009G070000, Gorai.009G071700, Gorai.009G073800, Gorai.009G082100, Gorai.009G084600, Gorai.009G092200, Gorai.009G093700, Gorai.009G094900, Gorai.009G095600, Gorai.009G097600, Gorai.009G105200, Gorai.009G110400, Gorai.009G111000, Gorai.009G111400, Gorai.009G111600, Gorai.009G113200, Gorai.009G115400, Gorai.009G120900, Gorai.009G121500, Gorai.009G127900,
Gorai.009G128000, Gorai.009G128900, Gorai.009G136900, Gorai.009G142200, Gorai.009G144500, Gorai.009G146100, Gorai.009G147900, Gorai.009G153100, Gorai.009G153800, Gorai.009G154700, Gorai.009G155500, Gorai.009G159000, Gorai.009G160800, Gorai.009G166100, Gorai.009G167700, Gorai.009G168500, Gorai.009G169700, Gorai.009G169800, Gorai.009G169900, Gorai.009G170700, Gorai.009G172500, Gorai.009G177600, Gorai.009G179800, Gorai.009G180400, Gorai.009G182600,
Gorai.009G184400, Gorai.009G185000, Gorai.009G185300, Gorai.009G187500, Gorai.009G188200, Gorai.009G196900, Gorai.009G198700, Gorai.009G199200, Gorai.009G201100, Gorai.009G201200, Gorai.009G206000, Gorai.009G209400, Gorai.009G211300, Gorai.009G214300, Gorai.009G215700, Gorai.009G231800, Gorai.009G234700, Gorai.009G235400, Gorai.009G235700, Gorai.009G240900, Gorai.009G244800, Gorai.009G246300, Gorai.009G248300, Gorai.009G252000, Gorai.009G252600,
Gorai.009G255600, Gorai.009G270600, Gorai.009G272600, Gorai.009G276100, Gorai.009G277100, Gorai.009G279100, Gorai.009G279500, Gorai.009G282300, Gorai.009G291700, Gorai.009G295400, Gorai.009G297200, Gorai.009G297300, Gorai.009G297400, Gorai.009G297500, Gorai.009G298100, Gorai.009G299600, Gorai.009G304400, Gorai.009G304600, Gorai.009G308100, Gorai.009G309800, Gorai.009G313100, Gorai.009G321000, Gorai.009G323000, Gorai.009G330500, Gorai.009G332400,
Gorai.009G333200, Gorai.009G334500, Gorai.009G334700, Gorai.009G334800, Gorai.009G338600, Gorai.009G339300, Gorai.009G348300, Gorai.009G365100, Gorai.009G368900, Gorai.009G371300, Gorai.009G371900, Gorai.009G375700, Gorai.009G381400, Gorai.009G381500, Gorai.009G385000, Gorai.009G386000, Gorai.009G386100, Gorai.009G386200, Gorai.009G395200, Gorai.009G398400, Gorai.009G399200, Gorai.009G400800, Gorai.009G402000, Gorai.009G403400, Gorai.009G406400,
Gorai.009G413400, Gorai.009G416200, Gorai.009G417300, Gorai.009G422600, Gorai.009G423300, Gorai.009G426200, Gorai.009G437000, Gorai.009G441900, Gorai.009G446800, Gorai.009G447100, Gorai.009G447400, Gorai.009G450300, Gorai.009G453500, Gorai.009G454900, Gorai.010G000800, Gorai.010G002700, Gorai.010G005400, Gorai.010G006800, Gorai.010G008800, Gorai.010G022800, Gorai.010G028000, Gorai.010G038600, Gorai.010G045900, Gorai.010G047600, Gorai.010G048000,
Gorai.010G048600, Gorai.010G056700, Gorai.010G058400, Gorai.010G059000, Gorai.010G059500, Gorai.010G060700, Gorai.010G067600, Gorai.010G069600, Gorai.010G076900, Gorai.010G081800, Gorai.010G089200, Gorai.010G089900, Gorai.010G091500, Gorai.010G098200, Gorai.010G105100, Gorai.010G118700, Gorai.010G123900, Gorai.010G126800, Gorai.010G128700, Gorai.010G130300, Gorai.010G132600, Gorai.010G133000, Gorai.010G137500, Gorai.010G138000, Gorai.010G148100,
Gorai.010G157400, Gorai.010G163000, Gorai.010G165000, Gorai.010G165300, Gorai.010G174100, Gorai.010G175000, Gorai.010G184400, Gorai.010G190100, Gorai.010G194000, Gorai.010G194800, Gorai.010G195100, Gorai.010G202200, Gorai.010G203300, Gorai.010G206200, Gorai.010G207800, Gorai.010G211700, Gorai.010G213000, Gorai.010G213600, Gorai.010G217800, Gorai.010G220900, Gorai.010G222800, Gorai.010G225000, Gorai.010G225100, Gorai.010G229600, Gorai.010G236300,
Gorai.010G238600, Gorai.010G247300, Gorai.010G249600, Gorai.010G253400, Gorai.010G255900, Gorai.011G005700, Gorai.011G006700, Gorai.011G007400, Gorai.011G009400, Gorai.011G012500, Gorai.011G013800, Gorai.011G016600, Gorai.011G017800, Gorai.011G021500, Gorai.011G028600, Gorai.011G031100, Gorai.011G036000, Gorai.011G037600, Gorai.011G038400, Gorai.011G040400, Gorai.011G041600, Gorai.011G044700, Gorai.011G045600, Gorai.011G045700, Gorai.011G046900,
Gorai.011G054300, Gorai.011G057000, Gorai.011G062000, Gorai.011G065300, Gorai.011G068100, Gorai.011G069300, Gorai.011G069500, Gorai.011G069600, Gorai.011G071400, Gorai.011G077800, Gorai.011G079600, Gorai.011G080300, Gorai.011G081200, Gorai.011G082600, Gorai.011G087300, Gorai.011G087700, Gorai.011G088700, Gorai.011G088900, Gorai.011G093800, Gorai.011G100500, Gorai.011G101700, Gorai.011G102900, Gorai.011G104200, Gorai.011G111300, Gorai.011G119700,
Gorai.011G122000, Gorai.011G123100, Gorai.011G124200, Gorai.011G124500, Gorai.011G125500, Gorai.011G127700, Gorai.011G128600, Gorai.011G129200, Gorai.011G130200, Gorai.011G130800, Gorai.011G136200, Gorai.011G139000, Gorai.011G139200, Gorai.011G149000, Gorai.011G153000, Gorai.011G154200, Gorai.011G158600, Gorai.011G159600, Gorai.011G160700, Gorai.011G166800, Gorai.011G169100, Gorai.011G171700, Gorai.011G176200, Gorai.011G179200, Gorai.011G185800,
Gorai.011G191400, Gorai.011G191700, Gorai.011G192900, Gorai.011G193000, Gorai.011G195600, Gorai.011G200200, Gorai.011G205400, Gorai.011G209100, Gorai.011G215900, Gorai.011G217100, Gorai.011G218000, Gorai.011G221900, Gorai.011G222000, Gorai.011G229100, Gorai.011G232400, Gorai.011G234100, Gorai.011G237700, Gorai.011G238000, Gorai.011G238900, Gorai.011G242900, Gorai.011G245100, Gorai.011G248600, Gorai.011G253000, Gorai.011G258100, Gorai.011G258400,
Gorai.011G258500, Gorai.011G258600, Gorai.011G258700, Gorai.011G258900, Gorai.011G259500, Gorai.011G259800, Gorai.011G260300, Gorai.011G264000, Gorai.011G265600, Gorai.011G274300, Gorai.011G277100, Gorai.011G281000, Gorai.011G281700, Gorai.011G284100, Gorai.011G285300, Gorai.011G289600, Gorai.011G290300, Gorai.011G290800, Gorai.011G292700, Gorai.011G293400, Gorai.012G000300, Gorai.012G000500, Gorai.012G001900, Gorai.012G002100, Gorai.012G003000,
Gorai.012G005300, Gorai.012G010600, Gorai.012G014700, Gorai.012G015000, Gorai.012G018200, Gorai.012G022300, Gorai.012G023800, Gorai.012G026500, Gorai.012G027100, Gorai.012G027600, Gorai.012G028700, Gorai.012G033000, Gorai.012G036400, Gorai.012G037000, Gorai.012G043500, Gorai.012G048400, Gorai.012G053200, Gorai.012G053700, Gorai.012G056700, Gorai.012G057000, Gorai.012G059700, Gorai.012G060900, Gorai.012G070600, Gorai.012G076400, Gorai.012G082700,
Gorai.012G086700, Gorai.012G092600, Gorai.012G101900, Gorai.012G107500, Gorai.012G108400, Gorai.012G116300, Gorai.012G118400, Gorai.012G124800, Gorai.012G139000, Gorai.012G141300, Gorai.012G155400, Gorai.012G156200, Gorai.012G161300, Gorai.012G162600, Gorai.012G162800, Gorai.012G163600, Gorai.012G169500, Gorai.012G178800, Gorai.012G182000, Gorai.012G187200, Gorai.013G001800, Gorai.013G002000, Gorai.013G003200, Gorai.013G008900, Gorai.013G014500,
Gorai.013G016500, Gorai.013G017500, Gorai.013G019400, Gorai.013G020700, Gorai.013G022500, Gorai.013G024000, Gorai.013G031800, Gorai.013G033900, Gorai.013G036600, Gorai.013G039200, Gorai.013G039500, Gorai.013G039900, Gorai.013G048200, Gorai.013G048700, Gorai.013G054100, Gorai.013G060400, Gorai.013G061600, Gorai.013G074100, Gorai.013G074200, Gorai.013G074600, Gorai.013G076700, Gorai.013G079900, Gorai.013G080400, Gorai.013G081800, Gorai.013G088600,
Gorai.013G096800, Gorai.013G102700, Gorai.013G103200, Gorai.013G104700, Gorai.013G117300, Gorai.013G117400, Gorai.013G122200, Gorai.013G127000, Gorai.013G130800, Gorai.013G130900, Gorai.013G131300, Gorai.013G139500, Gorai.013G141400, Gorai.013G143800, Gorai.013G145200, Gorai.013G150000, Gorai.013G154900, Gorai.013G163700, Gorai.013G165400, Gorai.013G167400, Gorai.013G168300, Gorai.013G176500, Gorai.013G176700, Gorai.013G179600, Gorai.013G180400,
Gorai.013G182300, Gorai.013G184000, Gorai.013G184600, Gorai.013G186900, Gorai.013G187500, Gorai.013G187900, Gorai.013G188000, Gorai.013G189900, Gorai.013G191200, Gorai.013G196000, Gorai.013G199000, Gorai.013G201700, Gorai.013G201800, Gorai.013G203800, Gorai.013G206900, Gorai.013G208500, Gorai.013G210100, Gorai.013G210600, Gorai.013G211600, Gorai.013G214600, Gorai.013G215600, Gorai.013G216000, Gorai.013G221500, Gorai.013G236300, Gorai.013G239700,
Gorai.013G240700, Gorai.013G240900, Gorai.013G246400, Gorai.013G248600, Gorai.013G260000, Gorai.013G267800, Gorai.013G267900, Gorai.013G268000, Gorai.013G269100, Gorai.N002000, Gorai.N002400, Gorai.N009200, Gorai.N010200, Gorai.N013500, Gorai.N018800, Gorai.N023800, Gorai.N024800, Gorai.N026000, Gorai.N027600, Gorai.N027900

Regulon: Gorai.009G071900 targets
